Organism: Flagellimonas hymeniacidonis. Proteins placed by automatic annotation (unreviewed entries).

Member: lipid IVA 3-deoxy-D-manno-octulosonic acid transferase (EC 2.4.99.12). Genes: FVB32_02250 (A0A5C8V5Z4)
  lipid IVA (E. coli) + CMP-3-deoxy-beta-D-manno-octulosonate = alpha-Kdo-(2->6)-lipid IVA (E. coli) + CMP + H(+) [RHEA:28066]

Pathway: LPS core biosynthesis (bacterial outer membrane biogenesis) in Flagellimonas hymeniacidonis.
